# Chromatin organisation > organelle machinery

Organism: Zostera marina
Source: MapMan bin assignment (PLAZA 5.0)

Chromatin organisation > organelle machinery > SWI-B chromatin-remodeling complexes (3):
- Zosma03g02360
- Zosma06g02090
- Zosma06g10320

Chromatin organisation > organelle machinery > plastid nucleoid-associated activities (3):
- Zosma01g11050
- Zosma04g22710
- Zosma05g08380

Identifier: 12.6
Parent bin: Chromatin organisation
Child terms with annotated genes: Chromatin organisation > organelle machinery > SWI-B chromatin-remodeling complexes (3); Chromatin organisation > organelle machinery > plastid nucleoid-associated activities (3)
